Aromatic Acid Breakdown in Chitinophaga eiseniae DSM 22224
Subsystem of EMBL GEMs Chitinophaga eiseniae DSM 22224, a genome-scale metabolic model of Chitinophaga eiseniae DSM 22224. It holds 3 reactions and 2 genes.
The model file names no subsystems; reactions are grouped by the subsystem or pathway that their identifiers have in BiGG, VMH, KEGG or MetaCyc, so a group may be only a fragment of its pathway.

1. HPA permease
   H+ [periplasm] + 3 Hydroxyphenylacetic acid [periplasm] → H+ [cytosol] + 3 Hydroxyphenylacetic acid [cytosol]
   Genes: WP_078668407.1

2. HPA monooxygenase, EC 1.14.14.9
   H+ + Nicotinamide adenine dinucleotide - reduced + O2 + 3 Hydroxyphenylacetic acid → H2O + Nicotinamide adenine dinucleotide + 3-4-Dihydroxyphenylacetate  (cytosol)

3. Phenylacetic acid transport via outer membrane porin
   Phenylacetic acid [extracellular space] ⇌ Phenylacetic acid [periplasm]
   Genes: WP_078670174.1

Genes: WP_078668407.1, WP_078670174.1